Organism: Oryza sativa Japonica Group
Source: MapMan bin assignment (MapMan store resource 541)

Synthase (7):
- LOC107276327 (putative mixed-linked glucan synthase 1)
- LOC4343551 (probable mixed-linked glucan synthase 9)
- LOC4343552 (probable mixed-linked glucan synthase 8)
- LOC4343553 (mixed-linked glucan synthase 2-like)
- LOC4343554 (mixed-linked glucan synthase 4)
- LOC4343555 (probable mixed-linked glucan synthase 3)
- LOC4344719 (probable mixed-linked glucan synthase 6)

Synthase (2):
- LOC4335860 (cellulose synthase-like protein H2)
- LOC4348359 (cellulose synthase-like protein H1)

MapMan bin: Cell wall organisation > hemicellulose > mixed-linked glucan
Identifier: 21.2.4
Parent bin: Cell wall organisation > hemicellulose
Child terms with annotated genes: Cell wall organisation > hemicellulose > mixed-linked glucan > D-glucan synthase (CSLF) (7); Cell wall organisation > hemicellulose > mixed-linked glucan > D-glucan synthase (CSLH) (2)
